Aromatic amino acid biosynthesis in Bacterioplanes sanyensis NV9

Genome GCF_002237535.1 (Gammaproteobacteria); 18 of 23 orthologous groups present.

- AroG1, 3-deoxy-D-arabino-heptulosonate 7-phosphate (DAHP) synthase (COG0722; EC 2.5.1.54): CHH28_RS15035 (WP_094061079.1, 355 aa), CHH28_RS16005 (WP_233243635.1, 356 aa)
- AroG2, 3-deoxy-D-arabino-heptulosonate 7-phosphate (DAHP) synthase (COG3200; EC 2.5.1.54): CHH28_RS07445 (WP_094059709.1, 445 aa)
- AroB, 3-dehydroquinate synthetase (COG0337; EC 4.2.3.4): CHH28_RS01665 (WP_094058683.1, 359 aa)
- AroQ, 3-dehydroquinate dehydratase (COG0757; EC 4.2.1.10): CHH28_RS09720 (WP_094060128.1, 147 aa)
- AroE, Shikimate 5-dehydrogenase (COG0169; EC 1.1.1.25): CHH28_RS04590 (WP_094059202.1, 273 aa)
- AroK, Shikimate kinase (COG0703; EC 2.7.1.71): CHH28_RS01670 (WP_094058684.1, 172 aa)
- AroA, 5-enolpyruvylshikimate-3-phosphate synthase (COG0128; EC 2.5.1.19): CHH28_RS17645 (WP_094061557.1, 745 aa)
- AroC, Chorismate synthase (COG0082; EC 4.2.3.5): CHH28_RS17790 (WP_094061584.1, 368 aa)
- PheA, Chorismate mutase (COG1605; EC 5.4.99.5): CHH28_RS17655 (WP_094061559.1, 363 aa)
- PheA2, Prephenate dehydratase (COG0077; EC 4.2.1.51): CHH28_RS12735 (WP_094060663.1, 283 aa), CHH28_RS17655 (WP_094061559.1, 363 aa)
- TyrA, Prephenate dehydrogenase (COG0287; EC 1.3.1.12): CHH28_RS17645 (WP_094061557.1, 745 aa)
- TrpE, Anthranilate/para-aminobenzoate synthases component I (COG0147): CHH28_RS07855 (WP_094059785.1, 493 aa), CHH28_RS15005 (WP_094061073.1, 454 aa)
- PabA, Anthranilate/para-aminobenzoate synthase component II (glutamine amidotransferase) (COG0512): CHH28_RS07860 (WP_094059786.1, 194 aa)
- TrpD, Anthranilate phosphoribosyltransferase glycosyltransferase domain (COG0547; EC 2.4.2.18): CHH28_RS07865 (WP_094059787.1, 351 aa), CHH28_RS07970 (WP_094059805.1, 305 aa)
- TrpF, Phosphoribosylanthranilate isomerase (COG0135; EC 5.3.1.24): CHH28_RS15080 (WP_094061087.1, 217 aa)
- TrpC, Indole-3-glycerol phosphate synthase (COG0134; EC 4.1.1.48): CHH28_RS07870 (WP_094059788.1, 268 aa), CHH28_RS07975 (WP_094059806.1, 266 aa)
- TrpA, Tryptophan synthase alpha chain (COG0159; EC 4.2.1.20): CHH28_RS15070 (WP_094061085.1, 267 aa)
- TrpB, Tryptophan synthase beta chain (COG0133; EC 4.2.1.20): CHH28_RS15075 (WP_094061086.1, 404 aa)
Not found in this genome: AroGA (COG2876), AroD (COG0710), AroK2 (COG1685), AroH (COG4401), TrpB2 (COG1350)
